Ribosome - Streptococcus infantarius subsp. infantarius
KEGG pathway sif03010
Organism: Streptococcus infantarius subsp. infantarius (Prokaryotes > Bacteria > Bacilli > Streptococcus)
The steps and any description are KEGG's general ones. This genome's genes are matched to them by orthology.
Class: Genetic Information Processing > Translation

Genes
  Sinf_r001: 16S ribosomal RNA [K01977]
  Sinf_r004: 16S ribosomal RNA [K01977]
  Sinf_r007: 16S ribosomal RNA [K01977]
  Sinf_r010: 16S ribosomal RNA [K01977]
  Sinf_r013: 16S ribosomal RNA [K01977]
  Sinf_r016: 16S ribosomal RNA [K01977]
  Sinf_r002: 23S ribosomal RNA [K01980]
  Sinf_r005: 23S ribosomal RNA [K01980]
  Sinf_r008: 23S ribosomal RNA [K01980]
  Sinf_r011: 23S ribosomal RNA [K01980]
  Sinf_r014: 23S ribosomal RNA [K01980]
  Sinf_r017: 23S ribosomal RNA [K01980]
  Sinf_r003: 5S ribosomal RNA [K01985]
  Sinf_r006: 5S ribosomal RNA [K01985]
  Sinf_r009: 5S ribosomal RNA [K01985]
  Sinf_r012: 5S ribosomal RNA [K01985]
  Sinf_r015: 5S ribosomal RNA [K01985]
  Sinf_r018: 5S ribosomal RNA [K01985]
  rplA (Sinf_1453): ribosomal protein L1 [K02863]
  rplJ (Sinf_1078): ribosomal protein L10 [K02864]
  rplK (Sinf_1454): ribosomal protein L11 [K02867]
  rplM (Sinf_0234): ribosomal protein L13 [K02871]
  rplN (Sinf_0056): ribosomal protein L14 [K02874]
  rplO (Sinf_0065): ribosomal protein L15 [K02876]
  rlpP (Sinf_0053): ribosomal protein L16 [K02878]
  rplQ (Sinf_0073): ribosomal protein L17 [K02879]
  rplR (Sinf_0062): ribosomal protein L18 [K02881]
  rplS (Sinf_1287): ribosomal protein L19 [K02884]
  rlbB (Sinf_0049): ribosomal protein L2 [K02886]
  rplT (Sinf_1176): ribosomal protein L20 [K02887]
  rplU (Sinf_1160): ribosomal protein L21 [K02888]
  rplV (Sinf_0051): ribosomal protein L22 [K02890]
  rplW (Sinf_0048): ribosomal protein L23 [K02892]
  rplX (Sinf_0057): ribosomal protein L24 [K02895]
  rpmA (Sinf_1158): ribosomal protein L27 [K02899]
  rpmB (Sinf_0284): ribosomal protein L28 [K02902]
  rpmC (Sinf_0054): ribosomal protein L29 [K02904]
  rplC (Sinf_0046): ribosomal protein L3 [K02906]
  rpmQ (Sinf_0064): ribosomal protein L30 [K02907]
  rpmE (Sinf_1298): ribosomal protein L31 [K02909]
  rpmF (Sinf_1909): Ribosomal protein L32 [K02911]
  rpmG (Sinf_1910): Ribosomal protein L33 [K02913]
  rpmH (Sinf_1765): ribosomal protein L34 [K02914]
  rpmI (Sinf_1177): ribosomal protein L35 [K02916]
  rpmJ (Sinf_0069): ribosomal protein L36 [K02919]
  rplD (Sinf_0047): ribosomal protein L4 [K02926]
  rplE (Sinf_0058): ribosomal protein L5 [K02931]
  rplF (Sinf_0061): ribosomal protein L6 [K02933]
  rplL (Sinf_1077): Ribosomal protein L12 [K02935]
  rplI (Sinf_1935): Ribosomal protein L9 [K02939]
  rpsA (Sinf_0746): 30S ribosomal protein S1 [K02945]
  rpsJ (Sinf_0045): ribosomal protein S10 [K02946]
  rpsK (Sinf_0071): ribosomal protein S11 [K02948]
  rpsL (Sinf_1707): ribosomal protein S12 [K02950]
  rpsM (Sinf_0070): ribosomal protein S13 [K02952]
  rpsN (Sinf_0059): ribosomal protein S14 [K02954]
  rpsN (Sinf_1689): 30S ribosomal protein S14 [K02954]
  rpsO (Sinf_0221): ribosomal protein S15 [K02956]
  rpsP (Sinf_1143): ribosomal protein S16 [K02959]
  rpsQ (Sinf_0055): ribosomal protein S17 [K02961]
  rpsR (Sinf_1634): ribosomal protein S18 [K02963]
  rpsS (Sinf_0050): ribosomal protein S19 [K02965]
  rpsB (Sinf_1864): ribosomal protein S2 [K02967]
  rpsT (Sinf_0979): Ribosomal protein subunit S20 [K02968]
  rpsU (Sinf_1203): ribosomal protein S21 [K02970]
  rspC (Sinf_0052): ribosomal protein S3 [K02982]
  rpsD (Sinf_1932): Ribosomal protein S4 [K02986]
  rpsE (Sinf_0063): ribosomal protein S5 [K02988]
  rpsF (Sinf_1636): ribosomal protein S6 [K02990]
  rpsG (Sinf_1706): ribosomal protein S7 [K02992]
  rpsH (Sinf_0060): ribosomal protein S8 [K02994]
  rpsI (Sinf_0235): ribosomal protein S9 [K02996]
